A KEGG organism pathway
Organism: Kosakonia styphnolobii (Prokaryotes > Bacteria > Enterobacteria > Kosakonia)
The steps and any description are KEGG's general ones. This genome's genes are matched to them by orthology.
Only part of this genome's gene assignments is listed here.

[Genes]
rplK (Q5705_20195): large subunit ribosomal protein L11 [K02867]
rplN (Q5705_20370): large subunit ribosomal protein L14 [K02874]
rplO (Q5705_20325): 50S ribosomal protein L15 [K02876]
rplP (Q5705_20385): large subunit ribosomal protein L16 [K02878]
rplX (Q5705_20365): large subunit ribosomal protein L24 [K02895]
rpmB (Q5705_06265): large subunit ribosomal protein L28 [K02902]
rplC (Q5705_20420): large subunit ribosomal protein L3 [K02906]
rpmE (Q5705_18430): large subunit ribosomal protein L31 [K02909]
rpmG (Q5705_06260): large subunit ribosomal protein L33 [K02913]
ykgO (Q5705_09945): large subunit ribosomal protein L36 [K02919]
rpmJ (Q5705_20315): large subunit ribosomal protein L36 [K02919]
rplI (Q5705_11190): large subunit ribosomal protein L9 [K02939]
rpsA (Q5705_08385): small subunit ribosomal protein S1 [K02945]
rpsL (Q5705_04995): small subunit ribosomal protein S12 [K02950]
rpsS (Q5705_20400): small subunit ribosomal protein S19 [K02965]
rpsB (Q5705_12420): small subunit ribosomal protein S2 [K02967]
rpsF (Q5705_11205): small subunit ribosomal protein S6 [K02990]
rpsG (Q5705_04990): small subunit ribosomal protein S7 [K02992]
rpsH (Q5705_20350): small subunit ribosomal protein S8 [K02994]
rpsI (Q5705_19840): small subunit ribosomal protein S9 [K02996]

The pathway described above: Ribosome - Kosakonia styphnolobii
KEGG pathway ksy03010
Class: Genetic Information Processing > Translation
